Organism: Paenibacillus glacialis. Proteins placed by automatic annotation (unreviewed entries).

Sub-pathway: sirohydrochlorin from precorrin-2
Step 1 of 1: precorrin-2 dehydrogenase (EC 1.3.1.76). Genes: PGLA_00165 (A0A168PE99)
  precorrin-2 + NAD(+) = sirohydrochlorin + NADH + 2 H(+) [RHEA:15613]

Pathway: siroheme biosynthesis (porphyrin-containing compound metabolism) in Paenibacillus glacialis.
